ABC transporters - Rhodococcus gordoniae
KEGG pathway rgor02010
Organism: Rhodococcus gordoniae (Prokaryotes > Bacteria > Actinomycetota > Rhodococcus)
The steps and any description are KEGG's general ones. This genome's genes are matched to them by orthology.
Class: Environmental Information Processing > Membrane transport

## Interactions and regulation (reference wiring, genes placed by orthology)
  Key: -> activation, -| inhibition, => induced expression, =| repressed expression, --- binding, -+- dissociation, ..> indirect effect, -/- lost interaction, ... state change.
  Sulfate/Thiosulfate is linked to the complex of NMQ04_13375 [cysA] + cysW + cysT (relation type not given)
  Orthophosphate is linked to the complex of pstB + pstA + pstC + pstS (relation type not given)
  Orthophosphoric monoester is linked to the complex of phnC + phnE + NMQ04_01685 [phnD] (relation type not given)
  Lipopolysaccharide is linked to the complex of NMQ04_01010 [wzt] + NMQ04_00960 [wzm] (relation type not given)
  Alkanesulfonate is linked to the complex of NMQ04_00285 [ssuB] + NMQ04_00290 [ssuC] + NMQ04_00300 [ssuA] (relation type not given)
  Hemine is linked to the complex of NMQ04_00095 [hrtA]/NMQ04_13150 [hrtA] + NMQ04_00100 [hrtB]/NMQ04_13145 [hrtB] (relation type not given)
  Fe3+ is linked to the complex of NMQ04_10045 [afuC]/NMQ04_21260 [afuC] + NMQ04_10050 [afuB]/NMQ04_21255 [afuB] + NMQ04_10055 [afuA]/NMQ04_21250 [afuA] (relation type not given)
  Molybdate is linked to the complex of NMQ04_20845 [modC] + NMQ04_20850 [modB] + modA (relation type not given)
  L-Glutamate is linked to the complex of NMQ04_08920 [gluA] + NMQ04_08905 [gluD] + NMQ04_08910 [gluC] + NMQ04_08915 [gluB] (relation type not given)
  Putrescine is linked to NMQ04_22080 [potG] (relation type not given)
  Maltose/Maltodextrin is linked to ugpC (relation type not given)
  Betaine/Choline/L-Proline is linked to the complex of NMQ04_20430 [opuA] + NMQ04_20435 [opuBD]/NMQ04_20440 [opuBD] + NMQ04_06080 [opuC]/NMQ04_20425 [opuC] (relation type not given)
  Galactose oligosaccharide/Cyclomaltodextrin/Maltodextrin is linked to ugpC (relation type not given)
  L-Valine/L-Leucine/L-Isoleucine is linked to the complex of NMQ04_11950 [livF]/NMQ04_19015 [livF] + NMQ04_11945 [livG]/NMQ04_19020 [livG] + NMQ04_11940 [livM] + NMQ04_11935 [livH] + NMQ04_11955 [livK] (relation type not given)
  Melibiose/Raffinose/Isomaltotriose is linked to ugpC (relation type not given)
  Mannitol/D-Sorbitol is linked to the complex of ugpC + NMQ04_05600 [smoG] + NMQ04_05605 [smoF] + NMQ04_05610 [smoE] (relation type not given)
  D-Methionine is linked to the complex of NMQ04_12185 [metN] + NMQ04_12180 [metI] + NMQ04_12190 [metQ] (relation type not given)
  Urea is linked to the complex of urtE + urtD + urtC + urtB + urtA/NMQ04_21005 [urtA] (relation type not given)
  Sucrose/Maltose/alpha,alpha-Trehalose is linked to ugpC (relation type not given)
  Oligopeptide is linked to the complex of NMQ04_02055 [oppF] + NMQ04_02050 [oppC] + NMQ04_02045 [oppB] + NMQ04_02040 [oppA] (relation type not given)
  alpha,alpha-Trehalose/Maltose is linked to the complex of NMQ04_06030 [thuG]/NMQ04_20625 [thuG] + NMQ04_06025 [thuF]/NMQ04_20630 [thuF] + NMQ04_06020 [thuE]/NMQ04_20635 [thuE] (relation type not given)
  Cellobiose is linked to ugpC (relation type not given)
  alpha-1,5-L-Arabinobiose/alpha-1,5-L-Arabinotriose/alpha-1,5-L-Arabinotetraose is linked to ugpC (relation type not given)
  Chitobiose is linked to ugpC (relation type not given)
  Phospholipid is linked to the complex of NMQ04_15820 [mlaF] + NMQ04_02965 [mlaE] group (NMQ04_02965 [mlaE], NMQ04_02970 [mlaE], NMQ04_15810 [mlaE], NMQ04_15815 [mlaE]) + NMQ04_02975 [mlaD] group (NMQ04_02975 [mlaD], NMQ04_02980 [mlaD], NMQ04_02985 [mlaD], NMQ04_02990 [mlaD], NMQ04_02995 [mlaD], NMQ04_03000 [mlaD], NMQ04_15780 [mlaD], NMQ04_15785 [mlaD], NMQ04_15790 [mlaD], NMQ04_15795 [mlaD], NMQ04_15800 [mlaD], NMQ04_15805 [mlaD]) (relation type not given)
  Manganese is linked to the complex of NMQ04_08710 [mntA] + NMQ04_08705 [mntB] + NMQ04_08715 [mntC] (relation type not given)
  Coelichelin/Fe-enterobactin is linked to the complex of NMQ04_03220 [fagD] group (NMQ04_03220 [fagD], NMQ04_06940 [fagD], NMQ04_12175 [fagD], NMQ04_12445 [fagD], NMQ04_13815 [fagD]) + NMQ04_06945 [fepD]/NMQ04_11445 [fepD]/NMQ04_17055 [fepD] + NMQ04_06955 [fepC]/NMQ04_11455 [fepC]/NMQ04_17045 [fepC] + NMQ04_06950 [fepG]/NMQ04_11450 [fepG]/NMQ04_17050 [fepG] (relation type not given)
  D-Glucose/D-Mannose is linked to ugpC (relation type not given)
  Cobalt ion is linked to NMQ04_10545 [cbiM]/NMQ04_18500 [cbiM] (relation type not given)
  Nickel is linked to NMQ04_10545 [cbiM]/NMQ04_18500 [cbiM] (relation type not given)
  Biotin is linked to the complex of NMQ04_08860 [bioN] + NMQ04_08865 [bioM] + NMQ04_08870 [bioY] (relation type not given)
  Biotin is linked to the complex of NMQ04_06970 [ecfT] + NMQ04_08870 [bioY] (relation type not given)
  sn-Glycerol 3-phosphate is linked to the complex of NMQ04_12005 [ugpE] + NMQ04_12000 [ugpA] (relation type not given)

## Genes
  NMQ04_13390: sulfate ABC transporter substrate-binding protein [K23163]
  cysT (NMQ04_13385): sulfate ABC transporter permease subunit CysT [K02046]
  cysW (NMQ04_13380): sulfate ABC transporter permease subunit CysW [K02047]
  NMQ04_13375: sulfate ABC transporter ATP-binding protein [K02045; EC 7.3.2.3]
  NMQ04_00300: ABC transporter substrate-binding protein [K15553]
  NMQ04_00290: ABC transporter permease [K15554]
  NMQ04_00285: ABC transporter ATP-binding protein [K15555; EC 7.6.2.14]
  modA (NMQ04_20855): molybdate ABC transporter substrate-binding protein [K02020]
  NMQ04_20850: ABC transporter permease [K02018]
  NMQ04_20845: ATP-binding cassette domain-containing protein [K02017; EC 7.3.2.5]
  NMQ04_10055: ABC transporter substrate-binding protein [K02012]
  NMQ04_21250: iron ABC transporter substrate-binding protein [K02012]
  NMQ04_10050: iron ABC transporter permease [K02011]
  NMQ04_21255: iron ABC transporter permease [K02011]
  NMQ04_10045: ABC transporter ATP-binding protein [K02010; EC 7.2.2.7]
  NMQ04_21260: ABC transporter ATP-binding protein [K02010; EC 7.2.2.7]
  NMQ04_22080: ABC transporter ATP-binding protein [K11076; EC 7.6.2.16]
  NMQ04_06080: ABC transporter substrate-binding protein [K05845]
  NMQ04_20425: ABC transporter substrate-binding protein [K05845]
  NMQ04_20435: ABC transporter permease [K05846]
  NMQ04_20440: ABC transporter permease subunit [K05846]
  NMQ04_20430: ABC transporter ATP-binding protein [K05847; EC 7.6.2.9]
  ugpC (NMQ04_05595): sn-glycerol-3-phosphate ABC transporter ATP-binding protein UgpC [K10112; EC 7.5.2.-]
  ugpC (NMQ04_06035): sn-glycerol-3-phosphate ABC transporter ATP-binding protein UgpC [K10112; EC 7.5.2.-]
  ugpC (NMQ04_11985): sn-glycerol-3-phosphate ABC transporter ATP-binding protein UgpC [K10112; EC 7.5.2.-]
  ugpC (NMQ04_20640): sn-glycerol-3-phosphate ABC transporter ATP-binding protein UgpC [K10112; EC 7.5.2.-]
  NMQ04_05610: sugar ABC transporter substrate-binding protein [K10227]
  NMQ04_05605: sugar ABC transporter permease [K10228]
  NMQ04_05600: carbohydrate ABC transporter permease [K10229]
  NMQ04_06020: ABC transporter substrate-binding protein [K10236]
  NMQ04_20635: ABC transporter substrate-binding protein [K10236]
  NMQ04_06025: sugar ABC transporter permease [K10237]
  NMQ04_20630: sugar ABC transporter permease [K10237]
  NMQ04_06030: carbohydrate ABC transporter permease [K10238]
  NMQ04_20625: carbohydrate ABC transporter permease [K10238]
  NMQ04_02975: MCE family protein [K02067]
  NMQ04_02980: MCE family protein [K02067]
  NMQ04_02985: MCE family protein [K02067]
  NMQ04_02990: MCE family protein [K02067]
  NMQ04_02995: MCE family protein [K02067]
  NMQ04_03000: MCE family protein [K02067]
  NMQ04_15780: MCE family protein [K02067]
  NMQ04_15785: MCE family protein [K02067]
  NMQ04_15790: MCE family protein [K02067]
  NMQ04_15795: MCE family protein [K02067]
  NMQ04_15800: MCE family protein [K02067]
  NMQ04_15805: MCE family protein [K02067]
  NMQ04_02965: ABC transporter permease [K02066]
  NMQ04_02970: ABC transporter permease [K02066]
  NMQ04_15810: ABC transporter permease [K02066]
  NMQ04_15815: ABC transporter permease [K02066]
  NMQ04_15820: ABC transporter ATP-binding protein [K02065]
  NMQ04_12000: sugar ABC transporter permease [K05814]
  NMQ04_12005: carbohydrate ABC transporter permease [K05815]
  pstS (NMQ04_03455): phosphate ABC transporter substrate-binding protein PstS [K02040]
  pstC (NMQ04_03460): phosphate ABC transporter permease subunit PstC [K02037]
  pstA (NMQ04_03465): phosphate ABC transporter permease PstA [K02038]
  pstB (NMQ04_03470): phosphate ABC transporter ATP-binding protein PstB [K02036; EC 7.3.2.1]
  NMQ04_01685: phosphate/phosphite/phosphonate ABC transporter substrate-binding protein [K02044]
  phnE (NMQ04_01695): phosphonate ABC transporter, permease protein PhnE [K02042]
  phnC (NMQ04_01690): phosphonate ABC transporter ATP-binding protein [K02041; EC 7.3.2.2]
  NMQ04_08915: glutamate ABC transporter substrate-binding protein [K10005]
  NMQ04_08910: amino acid ABC transporter permease [K10006]
  NMQ04_08905: amino acid ABC transporter permease [K10007]
  NMQ04_08920: amino acid ABC transporter ATP-binding protein [K10008; EC 7.4.2.1]
  NMQ04_11955: ABC transporter substrate-binding protein [K01999]
  NMQ04_11935: branched-chain amino acid ABC transporter permease [K01997]
  NMQ04_11940: branched-chain amino acid ABC transporter permease [K01998]
  NMQ04_11945: ABC transporter ATP-binding protein [K01995]
  NMQ04_19020: ABC transporter ATP-binding protein [K01995]
  NMQ04_11950: ABC transporter ATP-binding protein [K01996]
  NMQ04_19015: ABC transporter ATP-binding protein [K01996]
  NMQ04_12190: MetQ/NlpA family ABC transporter substrate-binding protein [K02073]
  NMQ04_12180: ABC transporter permease [K02072]
  NMQ04_12185: methionine ABC transporter ATP-binding protein [K02071]
  urtA (NMQ04_16520): urea ABC transporter substrate-binding protein [K11959]
  NMQ04_21005: substrate-binding domain-containing protein [K11959]
  urtB (NMQ04_16525): urea ABC transporter permease subunit UrtB [K11960]
  urtC (NMQ04_16530): urea ABC transporter permease subunit UrtC [K11961]
  urtD (NMQ04_16535): urea ABC transporter ATP-binding protein UrtD [K11962]
  urtE (NMQ04_16540): urea ABC transporter ATP-binding subunit UrtE [K11963]
  NMQ04_02040: ABC transporter substrate-binding protein [K15580]
  NMQ04_02045: ABC transporter permease [K15581]
  NMQ04_02050: ABC transporter permease [K15582]
  NMQ04_02055: ABC transporter ATP-binding protein [K10823]
  NMQ04_03220: ABC transporter substrate-binding protein [K25286]
  NMQ04_06940: iron-siderophore ABC transporter substrate-binding protein [K25286]
  NMQ04_12175: iron-siderophore ABC transporter substrate-binding protein [K25286]
  NMQ04_12445: iron-siderophore ABC transporter substrate-binding protein [K25286]
  NMQ04_13815: iron-siderophore ABC transporter substrate-binding protein [K25286]
  NMQ04_06945: iron ABC transporter permease [K23186]
  NMQ04_11445: iron ABC transporter permease [K23186]
  NMQ04_17055: iron ABC transporter permease [K23186]
  NMQ04_06950: iron chelate uptake ABC transporter family permease subunit [K23187]
  NMQ04_11450: iron chelate uptake ABC transporter family permease subunit [K23187]
  NMQ04_17050: iron chelate uptake ABC transporter family permease subunit [K23187]
  NMQ04_06955: ABC transporter ATP-binding protein [K23188; EC 7.2.2.17, 7.2.2.-]
  NMQ04_11455: ABC transporter ATP-binding protein [K23188; EC 7.2.2.17, 7.2.2.-]
  NMQ04_17045: ABC transporter ATP-binding protein [K23188; EC 7.2.2.17, 7.2.2.-]
  NMQ04_08715: metal ABC transporter substrate-binding protein [K11601]
  NMQ04_08705: metal ABC transporter permease [K11602]
  NMQ04_08710: metal ABC transporter ATP-binding protein [K11603; EC 7.2.2.5]
  NMQ04_10545: energy-coupling factor ABC transporter permease [K02007]
  NMQ04_18500: energy-coupling factor ABC transporter permease [K02007]
  NMQ04_08870: biotin transporter BioY [K03523]
  NMQ04_08860: energy-coupling factor transporter transmembrane protein EcfT [K16783]
  NMQ04_08865: energy-coupling factor ABC transporter ATP-binding protein [K16784; EC 7.6.2.-]
  NMQ04_06970: energy-coupling factor transporter transmembrane protein EcfT [K16785]
  NMQ04_00960: ABC transporter permease [K09690]
  NMQ04_01010: ABC transporter ATP-binding protein [K09691; EC 7.5.2.14]
  NMQ04_00100: ABC transporter permease [K09813]
  NMQ04_13145: ABC transporter permease [K09813]
  NMQ04_00095: ABC transporter ATP-binding protein [K09814; EC 7.6.2.-]
  NMQ04_13150: ABC transporter ATP-binding protein [K09814; EC 7.6.2.-]
  ftsX (NMQ04_14040): permease-like cell division protein FtsX [K09811]
  ftsE (NMQ04_14045): cell division ATP-binding protein FtsE [K09812]
  NMQ04_01365: ABC transporter ATP-binding protein/permease [K18887]
  NMQ04_01370: ABC transporter ATP-binding protein/permease [K18888]
  cydC (NMQ04_03400): thiol reductant ABC exporter subunit CydC [K16012]
  cydD (NMQ04_03395): thiol reductant ABC exporter subunit CydD [K16013]
